Flavobacterium psychrophilum FPS-S6-R5

Carbohydrate-active enzymes of this genome, by CAZy family (locus or protein name [GenBank protein]).
Taxonomy ID: 96345
Lineage: cellular organisms; Bacteria; Pseudomonadati; FCB group; Bacteroidota/Chlorobiota group; Bacteroidota; Flavobacteriia; Flavobacteriales; Flavobacteriaceae; Flavobacterium
Glycoside Hydrolases (GH) in 10 proteins; GlycosylTransferases (GT) in 51 proteins; Carbohydrate Esterases (CE) in 4 proteins; Carbohydrate-Binding Modules (CBM) in 6 proteins

GH3
  MUN63_11175 [UOV38910.1]
GH5
  MUN63_10055 (fragment) [UOV38709.1]
  MUN63_10050 (fragment) [UOV38708.1]
GH13
  MUN63_05470 [UOV40202.1]
GH23
  MUN63_07360 [UOV38203.1]
GH23+CBM50+CBM50+CBM50+CBM50
  MUN63_03910 [UOV39909.1]
GH25
  MUN63_01480 [UOV39445.1]
GH73
  MUN63_07905 [UOV38305.1]
GH73+CBM50
  MUN63_01315 [UOV39412.1]
GH171
  MUN63_02270 [UOV39592.1]
GT2
  MUN63_04975 [UOV40110.1]
  MUN63_00975 [UOV39351.1]
  MUN63_10035 [UOV38705.1]
  MUN63_01735 [UOV39493.1]
  MUN63_12020 [UOV39072.1]
  MUN63_09215 [UOV38557.1]
  MUN63_02585 [UOV39654.1]
  MUN63_10640 [UOV38821.1]
  MUN63_01610 [UOV39468.1]
  MUN63_01545 [UOV39455.1]
  MUN63_08120 [UOV38347.1]
  MUN63_04700 [UOV40057.1]
  MUN63_01540 [UOV39454.1]
  MUN63_08115 [UOV38346.1]
  MUN63_02165 [UOV39576.1]
  MUN63_09195 [UOV38553.1]
  MUN63_09245 [UOV38563.1]
  MUN63_03690 [UOV39866.1]
  MUN63_08265 [UOV38375.1]
  MUN63_01590 [UOV39464.1]
  MUN63_09235 [UOV38561.1]
  MUN63_01595 [UOV39465.1]
  MUN63_02160 [UOV39575.1]
GT4
  MUN63_01600 [UOV39466.1]
  MUN63_08100 [UOV38343.1]
  MUN63_11155 (BshA) [UOV38906.1]
  MUN63_07445 [UOV38219.1]
  MUN63_09250 [UOV38564.1]
  MUN63_01550 [UOV39456.1]
  MUN63_01710 [UOV39488.1]
  MUN63_01525 [UOV39451.1]
  MUN63_09210 [UOV38556.1]
  MUN63_01520 [UOV39450.1]
GT5
  MUN63_04435 (fragment) [UOV40010.1]
GT9
  MUN63_03655 [UOV40371.1]
GT19
  MUN63_02955 (LpxB) [UOV39725.1]
GT28
  MUN63_07145 (MurG) [UOV38162.1]
GT30
  MUN63_05970 [UOV40300.1]
GT51
  MUN63_02470 (PbpC) [UOV39631.1]
  MUN63_04390 [UOV40001.1]
  MUN63_03940 [UOV39915.1]
  MUN63_03035 (MtgA) [UOV39741.1]
GT119
  MUN63_03405 (RodA) [UOV39812.1]
  MUN63_07140 [UOV38161.1]
GTnc
  MUN63_01580 [UOV39462.1]
  MUN63_05765 [UOV40261.1]
  MUN63_10060 [UOV38710.1]
  MUN63_11250 [UOV38925.1]
  MUN63_08430 [UOV38408.1]
  MUN63_08095 [UOV38342.1]
  MUN63_00390 [UOV39241.1]
CE4
  MUN63_02615 [UOV39660.1]
  MUN63_05410 [UOV40194.1]
CE11
  MUN63_10245 [UOV38745.1]
CE14
  MUN63_11685 (Bshb1) [UOV39011.1]
CBM50
  MUN63_02065 (LysM) [UOV39557.1]
CBM50+CBM50+CBM50
  MUN63_01380 [UOV39425.1]
  MUN63_07950 [UOV38314.1]
CBM50+CBM50+CBM50+CBM50
  MUN63_07945 [UOV38313.1]